O-Antigen nucleotide sugar biosynthesis - Megamonas hypermegale
KEGG pathway mhg00541
Organism: Megamonas hypermegale (Prokaryotes > Bacteria > other Bacillota > Megamonas)
Genes are placed on KEGG's reference pathway by orthology. The organism may not use every step.
Class: Metabolism > Glycan biosynthesis and metabolism

CMP-KDO biosynthesis, ribulose-5P => CMP-KDO (module M00063, complete in this genome)
1) D-Ribulose 5-phosphate <=> D-Arabinose 5-phosphate. D-Arabinose 5-phosphate <=> D-Ribulose 5-phosphate (R01530, EC 5.3.1.13). Catalysed by arabinose-5-phosphate isomerase: MHY_00460.
2) D-Arabinose 5-phosphate => 3-Deoxy-D-manno-octulosonate 8-phosphate. 3-Deoxy-D-manno-octulosonate 8-phosphate + Orthophosphate <=> Phosphoenolpyruvate + D-Arabinose 5-phosphate + H2O (R03254, EC 2.5.1.55). Catalysed by 2-dehydro-3-deoxyphosphooctonate aldolase (KDO 8-P synthase): MHY_00470.
3) 3-Deoxy-D-manno-octulosonate 8-phosphate => 3-Deoxy-D-manno-octulosonate. 3-Deoxy-D-manno-octulosonate 8-phosphate + H2O <=> 3-Deoxy-D-manno-octulosonate + Orthophosphate (R03350, EC 3.1.3.45). Catalysed by 3-deoxy-D-manno-octulosonate 8-phosphate phosphatase (KDO 8-P phosphatase): MHY_00450.
4) 3-Deoxy-D-manno-octulosonate => CMP-3-deoxy-D-manno-octulosonate. CTP + 3-Deoxy-D-manno-octulosonate <=> Diphosphate + CMP-3-deoxy-D-manno-octulosonate (R03351, EC 2.7.7.38). Catalysed by 3-deoxy-manno-octulosonate cytidylyltransferase (CMP-KDO synthetase): MHY_00490.

Und-P-alpha-L-Ara4N biosynthesis, UDP-Glc => UDP-L-Ara4FN => Und-P-alpha-L-Ara4N (module M00761, partly present)
1) UDP-glucose => UDP-glucuronate. UDP-glucose + H2O + 2 NAD+ <=> UDP-glucuronate + 2 NADH + 2 H+ (R00286, EC 1.1.1.22). Catalysed by UDPglucose 6-dehydrogenase: MHY_01400.
2) UDP-glucuronate => UDP-L-Ara4O. Reaction R07658. No gene is listed for this step.
3) UDP-L-Ara4O => UDP-L-Ara4N. Reaction R07659. No gene is listed for this step.
4) UDP-L-Ara4N => UDP-L-Ara4FN. Reaction R07660. No gene is listed for this step.
5) UDP-L-Ara4FN => Undecaprenyl phosphate alpha-L-Ara4FN. UDP-L-Ara4FN + di-trans,poly-cis-Undecaprenyl phosphate <=> Undecaprenyl phosphate alpha-L-Ara4FN + UDP (R07661, EC 2.4.2.53). Catalysed by undecaprenyl-phosphate 4-deoxy-4-formamido-L-arabinose transferase: MHY_03960.
6) Undecaprenyl phosphate alpha-L-Ara4FN => Undecaprenyl phosphate alpha-L-Ara4N. Undecaprenyl phosphate alpha-L-Ara4FN + H2O <=> Undecaprenyl phosphate alpha-L-Ara4N + Formate (R07662, EC 3.5.1.-). Catalysed by undecaprenyl phosphate-alpha-L-ara4FN deformylase: MHY_04010.

Further reactions
- D-glycero-beta-D-manno-Heptose 1-phosphate => ADP-D-glycero-beta-D-manno-heptose. ATP + D-glycero-beta-D-manno-Heptose 1-phosphate <=> Diphosphate + ADP-D-glycero-beta-D-manno-heptose (R05644, EC 2.7.7.70). Catalysed by D-glycero-beta-D-manno-heptose 1-phosphate adenylyltransferase: MHY_02230.
- dTDP-glucose => dTDP-4-oxo-6-deoxy-D-glucose. dTDP-glucose <=> dTDP-4-oxo-6-deoxy-D-glucose + H2O (R06513, EC 4.2.1.46). Catalysed by dTDP-glucose 4,6-dehydratase: MHY_02490.
- UDP-N-acetyl-alpha-D-glucosamine <=> UDP-N-acetyl-D-mannosamine (R00420, EC 5.1.3.14). Catalysed by UDP-N-acetylglucosamine 2-epimerase (non-hydrolysing): MHY_07010.
- D-Glucose 1-phosphate <=> UDP-glucose. UTP + D-Glucose 1-phosphate <=> Diphosphate + UDP-glucose (R00289, EC 2.7.7.9). Catalysed by UTP--glucose-1-phosphate uridylyltransferase: MHY_02420.

Modules complete in this genome
- CMP-KDO biosynthesis, ribulose-5P => CMP-KDO (M00063)
